Pathway: Purine metabolism - Sporomusa intestinalis JCM 13218
KEGG pathway sspr00230
Organism: Sporomusa intestinalis JCM 13218
Genes are placed on KEGG's reference pathway by orthology. The organism may not use every step.
Only part of this genome's gene assignments is listed here.
Class: Metabolism > Nucleotide metabolism

Reactions
* 2-(Formamido)-N1-(5'-phosphoribosyl)acetamidine => Aminoimidazole ribotide. ATP + 2-(Formamido)-N1-(5'-phosphoribosyl)acetamidine <=> ADP + Orthophosphate + Aminoimidazole ribotide (R04208, EC 6.3.3.1). Catalysed by phosphoribosylformylglycinamidine cyclo-ligase: purM (JCM13218_15920).
* Urea => HCO3- + Ammonia. Urea + 2 H2O <=> HCO3- + 2 Ammonia (R13420, EC 3.5.1.5). Catalysed by urease subunit alpha: ureC (JCM13218_35740).
* Sulfate => Adenylyl sulfate. ATP + Sulfate <=> Diphosphate + Adenylyl sulfate (R00529, EC 2.7.7.4). Catalysed by sulfate adenylyltransferase subunit 2: cysD (JCM13218_20500).
